Organism: Mus musculus (translated from human by orthology)
Evidence: text mining, prediction, high-throughput screens or automatic expansion of pathway diagrams; not curated as such by hand

Text-mined or predicted regulation:
App (Amyloid-beta precursor protein) acts on [this gene product] [Sparser; PMID 27834631]
Egfr (Epidermal growth factor receptor) acts on [this gene product] [NetworKIN; PMID 17570479]
Insr (Insulin receptor) acts on [this gene product] [NetworKIN; PMID 17570479]
Signalling regulators without a cited paper, each acts on [this gene product]: Fgr, Yes1 [Reactome]
Esr1 (Estrogen receptor) induces transcription of [this gene product] [ExTRI, PAZAR, DoRothEA confidence D; PMID 17923257]
Esr2 (Estrogen receptor beta) induces transcription of [this gene product] [ExTRI; PMID 17923257]
Nfatc1 induces transcription of [this gene product] [ExTRI; PMID 7650486]
Tp53 (Cellular tumor antigen p53) regulates transcription of [this gene product] [PAZAR, DoRothEA confidence D; PMID 21394211]
Transcription factors without a cited paper, each regulates transcription of [this gene product]: Ctcf, E2f4, Egr1, Ets1, Fos, Foxa1, Foxp1, Gata3, Mitf, Stat1, Tal1, Znf263 [PAZAR, DoRothEA confidence D]; Lyl1, Sox10 [ReMap, DoRothEA confidence D]; Spi1 [ARACNe-GTEx, HOCOMOCO, JASPAR, PAZAR, DoRothEA confidence B]

Target: Fcgr2b
Identifier: A0A0B4J1E6